4-aminobutanoate degradation I

Organism: Citrus sinensis
Source: SweetorangeCyc enzyme list, placed on PMN pathways by enzyme name (computationally predicted pathway/genome database)

Identifier: PWY-6535
Synonyms: γ-amino-butyrate shunt; GABA degradation; 4-aminobutyrate degradation I; 4-aminobutanoic acid degradation I
Pathway class: 4-Aminobutanoate Degradation
Part of: GABA shunt II
Linked pathways: 4-aminobutanoate -> putrescine degradation I -> putrescine degradation II; succinate -> TCA cycle I (prokaryotic)
Evidence in the reference record: experimental

Summary (from the reference record of this pathway):
General Background 4-aminobutanoate (GABA) is the major inhibitory neurotransmitter in the mammalian brain. Recent findings suggest that GABA has a role as a signal molecule in plants as well [PMID 15003233]. In animals and plants GABA is produced by the cytosolic enzyme glutamate decarboxylase. The most common path for GABA degradation involves transamination to succinate semialdehyde, followed by oxidation to succinate. Diiferent variants of both enzymes are known. The amino-group acceptor for the transamination can be either 2-oxoglutarate (e.g. in mammalian brain [PMID 13044808]) or pyruvate (e.g. in the plant Arabidopsis thaliana ler ). Different variants of the second enzyme, succinate semialdehyde dehydrogenase, were shown to possess different cofactor requirement, for either NAD+, NADP+, or NAD(P)+. The action of glutamate decarboxylase, γ-aminobutyrate aminotransferase and succinate semialdehyde dehydrogenase, combined, defines a short pathway known as the "GABA shunt", since it can channel glutamate into the TCA cycle I (prokaryotic), bypassing two steps of that cycle. While there is no evidence for a special role for GABA in bacteria, the capabillity to degrade it exists in many strains. GABA is present in the environment as a product of plant and animal tissue decay, and many bacteria can synthesize GABA as an intermediate in the degradation of putrescine (see putrescine degradation). The first indication for a bacterial pathway for GABA degradation was found in Pseudomonas fluorescens [PMID 13654294, 13654295]. While some organisms, like Pseudomonas fluorescens, can grow on GABA as the sole carbon and nitrogen source, others, such as Bacillus subtilis, can grow on it only as a nitrogen source [PMID 8951816, 12123465]. About This Pathway This variant of the pathway includes a 2-oxoglutarate-dependent 4-aminobutyrate transaminase and an NAD+-dependent dehydrogenase. This combination of enzymes has been documented in bacteria and animals and in some plants. The transaminase found in animals and bacteria utilizes 2-oxoglutarate (e.g. in mammalian brain [PMID 13044808]). While this form of enzyme appears to be a minor form in plants, studies of ripening tomatoes have shown that in this plant 2-oxoglutarate-dependent activity is significantly higher (4200 times) than pyruvate-dependent activity [PMID 18713763]. Regarding the hydrogenase, NAD-specific variant have been studied from many bacteria, fungi, plants and animals [PMID 6995433, 18713763, 3190233].

Steps:
1. 4-aminobutanoate + 2-oxoglutarate => succinate semialdehyde + L-glutamate (EC 2.6.1.19; GABATRANSAM-RXN)
   enzyme: 4-aminobutyrate aminotransferase, encoded by ORANGE1.1G010250M.G
2. succinate semialdehyde + H2O + NAD+ => succinate + NADH + 2 H+ (EC 1.2.1.24; SUCCINATE-SEMIALDEHYDE-DEHYDROGENASE-RXN)
   enzyme: succinate semialdehyde dehydrogenase (NAD+), encoded by ORANGE1.1G009516M.G

Genes (2): ORANGE1.1G010250M.G, ORANGE1.1G009516M.G
